One subsystem of KBase model GCF_000981545.1, a genome-scale metabolic model of Candidatus Filomicrobium marinum: 12 reactions and 27 genes.
The model file names no subsystems; reactions are grouped by the subsystem or pathway that their identifiers have in BiGG, VMH, KEGG or MetaCyc, so a group may be only a fragment of its pathway.

- 2 H+ [cytosol] + H2 [cytosol] + Ubiquinone-8 [cytosol] => 2 H+ [extracellular space] + Ubiquinol-8 [cytosol]. hydrogenase (ubiquinone-8: 2 protons) (EC 1.18.99.1), encoded by YBN1229_RS00280.
- FADH2 + Ubiquinone-8 => FAD + H+ + Ubiquinol-8 in the cytosol. succinate dehyrdogenase, encoded by (YBN1229_RS05060 and YBN1229_RS05040) or YBN1229_RS05030 or YBN1229_RS05035.
- NADH [cytosol] + NADP [cytosol] + 2 H+ [extracellular space] <=> NAD [cytosol] + NADPH [cytosol] + 2 H+ [cytosol]. NAD(P) transhydrogenase (EC 1.6.1.1), encoded by (YBN1229_RS00495 and YBN1229_RS00485 and YBN1229_RS00490) or YBN1229_RS11065.
- 2 H+ [cytosol] + Nitrate [cytosol] + Ubiquinol-8 [cytosol] => H2O [cytosol] + 2 H+ [extracellular space] + Nitrite [cytosol] + Ubiquinone-8 [cytosol]. Nitrate reductase (Ubiquinol-8) (EC 1.7.99.4), encoded by (YBN1229_RS06755 and YBN1229_RS06750) or (YBN1229_RS17280 and YBN1229_RS17290 and YBN1229_RS17275 and YBN1229_RS17285) or (YBN1229_RS17200 and YBN1229_RS17195).
- 2 H+ [cytosol] + Nitrate [cytosol] + Menaquinol 8 [cytosol] <=> H2O [cytosol] + 2 H+ [extracellular space] + Nitrite [cytosol] + Menaquinone 8 [cytosol]. Nitrate reductase (Menaquinol-8), encoded by (YBN1229_RS13400 and YBN1229_RS06765) or (YBN1229_RS06755 and YBN1229_RS06750) or (YBN1229_RS17280 and YBN1229_RS17290 and YBN1229_RS17285 and YBN1229_RS17275).
- H+ + (CH3)3NO + Menaquinol 8 <=> H2O + (CH3)3N + Menaquinone 8 in the cytosol. Trimethylamine N-oxide reductase (menaquinol 8), encoded by YBN1229_RS10760 and YBN1229_RS10750 and YBN1229_RS10755.
- H+ + (CH3)3NO + 2-Demethylmenaquinol 8 <=> H2O + (CH3)3N + 2-Demethylmenaquinone 8 in the cytosol. Trimethylamine N-oxide reductase (demethylmenaquinol 8), encoded by YBN1229_RS10760 and YBN1229_RS10750 and YBN1229_RS10755.
- NADH + H+ + 2-Demethylmenaquinone 8 => NAD + 2-Demethylmenaquinol 8 in the cytosol. quinone reductase (EC 1.6.5.2, 1.6.5.3), encoded by YBN1229_RS17255 and YBN1229_RS07255.
- DMSO + 2-Demethylmenaquinol 8 <=> H2O + Methyl sulfide + 2-Demethylmenaquinone 8 in the cytosol. Dimethyl sulfoxide reductase (Demethylmenaquinol 8), encoded by YBN1229_RS10760 and YBN1229_RS10750 and YBN1229_RS10755.
- DMSO + Menaquinol 8 <=> H2O + Methyl sulfide + Menaquinone 8 in the cytosol. Dimethyl sulfoxide reductase (Menaquinol 8), encoded by YBN1229_RS10760 and YBN1229_RS10750 and YBN1229_RS10755.
- NADH + H+ + Menaquinone 8 => NAD + Menaquinol 8 in the cytosol. NADH dehydrogenase (menaquinone-8 & 0 protons) (EC 1.6.5.3), encoded by YBN1229_RS17255 and YBN1229_RS07255.
- 0.5 O2 [cytosol] + 2 H+ [cytosol] + Menaquinol 8 [cytosol] => H2O [cytosol] + 2 H+ [extracellular space] + Menaquinone 8 [cytosol]. cytochrome oxidase bd (menaquinol-8: 2 protons), encoded by YBN1229_RS11020 or YBN1229_RS00280 or YBN1229_RS11015 or YBN1229_RS00275 or YBN1229_RS05030.

Subsystem: Oxidative Phosphorylation